L-kynurenine degradation in Orlajensenia leifsoniae

Class: Amino-acid degradation. Proteins placed by automatic annotation (unreviewed entries).

Sub-pathway: L-alanine and anthranilate from L-kynurenine
Step 1 of 1: kynureninase (EC 3.7.1.3). Genes: E4M00_14515 (A0A4Y9QSV2)
  L-kynurenine + H2O = anthranilate + L-alanine + H(+) [RHEA:16813]
  3-hydroxy-L-kynurenine + H2O = 3-hydroxyanthranilate + L-alanine + H(+) [RHEA:25143]
